MapMan bin: DNA damage response > DNA damage sensing and signalling > DNA double-strand break response kinase (ATM)
Species: Elaeis guineensis
Database: MapMan bin assignment (PLAZA 5.0)
Identifier: 14.1.1
Parent bin: DNA damage response > DNA damage sensing and signalling

Genes assigned to this bin (1):
- p5.00_sc00063_p0021
